A KEGG organism pathway
Organism: Aquila chrysaetos chrysaetos (golden eagle) (Eukaryotes > Animals > Birds > Accipitriformes)
Genes are placed on KEGG's reference pathway by orthology. The organism may not use every step.

Genes:
  DEFB1 (115351204): beta-defensin 1 [K23125]
  ABCA1 (115336503): phospholipid-transporting ATPase ABCA1 isoform X1 [K05641]
  ABCA7 (115349417): LOW QUALITY PROTEIN: phospholipid-transporting ATPase ABCA7 [K05641]
  ABCA2 (115335416): ATP-binding cassette sub-family A member 2 isoform X1 [K05642]
  ABCA3 (115335634): phospholipid-transporting ATPase ABCA3 [K05643]
  ABCA4 (115348980): retinal-specific phospholipid-transporting ATPase ABCA4 isoform X1 [K05644]
  ABCA12 (115343197): ATP-binding cassette sub-family A member 12 [K05646]
  ABCA5 (115341363): cholesterol transporter ABCA5 [K05648]
  115341483: ATP-binding cassette sub-family A member 9-like [K05651]
  ABCA10 (115341484): ATP-binding cassette sub-family A member 10 [K05651]
  TAP1 (115338299): antigen peptide transporter 1 isoform X3 [K05653; EC 7.4.2.14]
  TAP2 (115338305): antigen peptide transporter 2 [K05654; EC 7.4.2.14]
  ABCB8 (115338964): LOW QUALITY PROTEIN: mitochondrial potassium channel ATP-binding subunit [K05655]
  ABCB9 (115346363): ATP-binding cassette sub-family B member 9 [K05656]
  ABCB10 (115350014): ATP-binding cassette sub-family B member 10, mitochondrial isoform X1 [K05657]
  115339659: ATP-dependent translocase ABCB1-like isoform X1 [K05658; EC 7.6.2.2]
  ABCB5 (115338778): ATP-binding cassette sub-family B member 5 isoform X1 [K05660]
  ABCB6 (115343289): LOW QUALITY PROTEIN: ATP-binding cassette sub-family B member 6, mitochondrial [K05661]
  ABCB7 (115333473): ATP-binding cassette sub-family B member 7, mitochondrial isoform X1 [K05662]
  ABCB11 (115343114): bile salt export pump isoform X1 [K05664]
  115335745: multidrug resistance-associated protein 1 isoform X1 [K05665; EC 7.6.2.3]
  ABCC2 (115348535): ATP-binding cassette sub-family C member 2 isoform X1 [K05666]
  ABCC3 (115341875): ATP-binding cassette sub-family C member 3 [K05667]
  ABCC4 (115350644): ATP-binding cassette sub-family C member 4 isoform X1 [K05673]
  ABCC5 (115346739): multidrug resistance-associated protein 5 isoform X5 [K05668]
  115335744: ATP-binding cassette sub-family C member 6-like isoform X1 [K05669]
  ABCC10 (115350382): ATP-binding cassette sub-family C member 10 isoform X2 [K05674]
  CFTR (115342266): cystic fibrosis transmembrane conductance regulator [K05031; EC 5.6.1.6]
  ABCC8 (115351751): ATP-binding cassette sub-family C member 8 isoform X1 [K05032]
  ABCC9 (115352633): ATP-binding cassette sub-family C member 9 isoform X2 [K05033]
  ABCD2 (115341556): ATP-binding cassette sub-family D member 2 isoform X1 [K05676; EC 7.6.2.4]
  ABCD3 (115348923): ATP-binding cassette sub-family D member 3 isoform X1 [K05677; EC 7.6.2.4]
  ABCD4 (115348660): lysosomal cobalamin transporter ABCD4 isoform X1 [K05678; EC 7.6.2.8]
  ABCG1 (115343804): ATP-binding cassette sub-family G member 1 isoform X1 [K05679]
  ABCG4 (115344690): ATP-binding cassette sub-family G member 4 [K05680]
  ABCG2 (115343725): broad substrate specificity ATP-binding cassette transporter ABCG2 isoform X1 [K05681]
  115348344: broad substrate specificity ATP-binding cassette transporter ABCG2-like isoform X1 [K05681]
  ABCG5 (115349805): ATP-binding cassette sub-family G member 5 isoform X1 [K05683]
  ABCG8 (115349804): ATP-binding cassette sub-family G member 8 isoform X2 [K05684]

The pathway described above: ABC transporters - Aquila chrysaetos chrysaetos (golden eagle)
KEGG pathway achc02010
Class: Environmental Information Processing > Membrane transport
